L-cysteine degradation IV

Organism: Kalanchoe laxiflora
Source: KlaxifloraCyc enzyme list, placed on PMN pathways by enzyme name (computationally predicted pathway/genome database)

Reactions in order:
1. L-cysteine + an unsulfurated [sulfur carrier] => L-alanine + a sulfurated [sulfur carrier] (EC 2.8.1.7; RXN-12588)
   enzyme: cysteine desulfurase, encoded by Kalax.0129s0056, Kalax.0129s0057, Kalax.0731s0011, Kalax.0440s0025, Kalax.0502s0030, Kalax.0636s0026, Kalax.0262s0055, Kalax.0181s0003, Kalax.0181s0032, Kalax.0374s0017, Kalax.0374s0018

Genes (11): Kalax.0129s0056, Kalax.0129s0057, Kalax.0731s0011, Kalax.0440s0025, Kalax.0502s0030, Kalax.0636s0026, Kalax.0262s0055, Kalax.0181s0003, Kalax.0181s0032, Kalax.0374s0017, Kalax.0374s0018

Identifier: PWY-8452
Pathway class: L-cysteine Degradation
Evidence in the reference record: experimental
